Regulon: MicpuC2.fgenesh1_pg.C_scaffold_3000533 targets
Species: Micromonas pusilla CCMP1545
Database: PlantRegMap
Method: promoter scan with the factor's binding motif, no further support

Genes with the motif in their promoter (174):
estExt_fgenesh1_pg.C_30313 estExt_fgenesh1_pg.C_40110 estExt_fgenesh1_pm.C_90123 estExt_fgenesh2_kg.C_30033 estExt_fgenesh2_kg.C_80043 estExt_fgenesh3_kg.C_140025 estExt_fgenesh3_kg.C_170004 estExt_fgenesh3_kg.C_190030 estExt_fgenesh3_kg.C_30005 estExt_fgenesh3_kg.C_50008 estExt_Genemark1.C_1_t10357 estExt_Genemark1.C_4_t10135 estExt_Genemark1.C_5_t20127 estExt_Genemark1.C_7_t10483 estExt_Genewise1.C_170203 estExt_Genewise1Plus.C_2_t30350 estExt_Genewise1Plus.C_4_t10246 e_gw1.1.541.1 e_gw1.14.54.1 e_gw1.19.124.1 e_gw1.2.1519.1 e_gw1.2.309.1 e_gw1.3.181.1 e_gw1.4.1408.1 e_gw1.5.839.1
e_gw1.7.954.1 fgenesh1_pg.2_#_5 fgenesh1_pm.14_#_137 fgenesh1_pm.19_#_10 fgenesh1_pm.2_#_197 fgenesh1_pm.2_#_264 fgenesh1_pm.2_#_308 fgenesh1_pm.2_#_445 fgenesh1_pm.5_#_222 fgenesh1_pm.5_#_232 fgenesh1_pm.9_#_112 fgenesh2_kg.19_#_31_#_4277002:1 fgenesh2_kg.1_#_91_#_4278954:1 fgenesh2_kg.2_#_63_#_4275868:1 fgenesh3_kg.17_#_12_#_isotig01712 fgenesh3_kg.2_#_275_#_isotig00258 fgenesh3_kg.2_#_393_#_isotig00729 fgenesh3_kg.2_#_61_#_isotig01254 gm1.1347_g gm1.1447_g gm1.1556_g gm1.328_g gm1.3824_g gm1.6506_g gm1.6753_g
gm1.7117_g gm1.8183_g gm1.8499_g gm1.870_g gm1.9026_g gm1.9292_g gw1.10.122.1 gw1.2.1653.1 gw1.6.1062.1 MicpuC2.AZW_EuGene.0000020727 MicpuC2.AZW_EuGene.0000110306 MicpuC2.AZW_fgenesh1_pg.C_scaffold_7000291 MicpuC2.estExt_fgenesh1_kg.C_20071 MicpuC2.estExt_fgenesh1_kg.C_20074 MicpuC2.estExt_fgenesh1_pg.C_10273 MicpuC2.estExt_fgenesh1_pg.C_110057 MicpuC2.estExt_fgenesh1_pg.C_110117 MicpuC2.estExt_fgenesh1_pg.C_110147 MicpuC2.estExt_fgenesh1_pg.C_180015 MicpuC2.estExt_fgenesh1_pg.C_180025 MicpuC2.estExt_fgenesh1_pg.C_20024 MicpuC2.estExt_fgenesh1_pg.C_20164 MicpuC2.estExt_fgenesh1_pg.C_40294 MicpuC2.estExt_fgenesh1_pg.C_50001 MicpuC2.estExt_fgenesh1_pg.C_50365
MicpuC2.estExt_fgenesh1_pg.C_90205 MicpuC2.estExt_fgenesh1_pm.C_20055 MicpuC2.estExt_fgenesh1_pm.C_20064 MicpuC2.estExt_Genewise1.C_20304 MicpuC2.estExt_Genewise1.C_20971 MicpuC2.estExt_Genewise1.C_40312 MicpuC2.estExt_Genewise1.C_70388 MicpuC2.estExt_Genewise1Plus.C_11136 MicpuC2.estExt_Genewise1Plus.C_130066 MicpuC2.estExt_Genewise1Plus.C_180076 MicpuC2.estExt_Genewise1Plus.C_80517 MicpuC2.est_orfs.10_2125_4276068:3 MicpuC2.est_orfs.14_2666_4275462:21 MicpuC2.est_orfs.15_4697_4279719:2 MicpuC2.est_orfs.16_5181_4276790:1 MicpuC2.est_orfs.17_5546_4270807:1 MicpuC2.est_orfs.18_6705_4279318:2 MicpuC2.est_orfs.18_6756_4278739:2 MicpuC2.est_orfs.19_5034_4271117:1 MicpuC2.est_orfs.1_76_4277490:2 MicpuC2.est_orfs.1_849_4273973:1 MicpuC2.est_orfs.2_3162_4273655:3 MicpuC2.est_orfs.2_3441_4276306:3 MicpuC2.est_orfs.2_3694_4278584:1 MicpuC2.est_orfs.2_3793_4276990:4
MicpuC2.est_orfs.2_3901_4271560:2 MicpuC2.est_orfs.2_4125_4271742:1 MicpuC2.EuGene.0000010219 MicpuC2.EuGene.0000010384 MicpuC2.EuGene.0000010575 MicpuC2.EuGene.0000010642 MicpuC2.EuGene.0000020083 MicpuC2.EuGene.0000020203 MicpuC2.EuGene.0000020352 MicpuC2.EuGene.0000020360 MicpuC2.EuGene.0000020362 MicpuC2.EuGene.0000020540 MicpuC2.EuGene.0000020579 MicpuC2.EuGene.0000020585 MicpuC2.EuGene.0000020603 MicpuC2.EuGene.0000020636 MicpuC2.EuGene.0000020662 MicpuC2.EuGene.0000020694 MicpuC2.EuGene.0000020728 MicpuC2.EuGene.0000020814 MicpuC2.EuGene.0000030068 MicpuC2.EuGene.0000030356 MicpuC2.EuGene.0000030384 MicpuC2.EuGene.0000030606 MicpuC2.EuGene.0000030783
MicpuC2.EuGene.0000040092 MicpuC2.EuGene.0000040100 MicpuC2.EuGene.0000040387 MicpuC2.EuGene.0000040773 MicpuC2.EuGene.0000050222 MicpuC2.EuGene.0000050558 MicpuC2.EuGene.0000050754 MicpuC2.EuGene.0000060080 MicpuC2.EuGene.0000070567 MicpuC2.EuGene.0000080607 MicpuC2.EuGene.0000090146 MicpuC2.EuGene.0000090147 MicpuC2.EuGene.0000090281 MicpuC2.EuGene.0000090319 MicpuC2.EuGene.0000100337 MicpuC2.EuGene.0000110307 MicpuC2.EuGene.0000120154 MicpuC2.EuGene.0000120232 MicpuC2.EuGene.0000130169 MicpuC2.EuGene.0000140039 MicpuC2.EuGene.0000150038 MicpuC2.EuGene.0000160164 MicpuC2.EuGene.0000160197 MicpuC2.EuGene.0000170080 MicpuC2.EuGene.0000190028
MicpuC2.EuGene.0000190030 MicpuC2.EuGene.0000190058 MicpuC2.EuGene.0000190071 MicpuC2.EuGene.0000190086 MicpuC2.EuGene.0000190087 MicpuC2.EuGene.0000190107 MicpuC2.EuGene.0000190110 MicpuC2.EuGene.0000190121 MicpuC2.EuGene.0000190137 MicpuC2.e_gw1.13.374.1 MicpuC2.e_gw1.17.96.1 MicpuC2.e_gw1.2.70.1 MicpuC2.e_gw1.3.472.1 MicpuC2.e_gw1.8.388.1 MicpuC2.e_gw1.9.307.1 MicpuC2.fgenesh1_pg.C_scaffold_1000567 MicpuC2.fgenesh1_pm.C_scaffold_1000095 MicpuC2.fgenesh1_pm.C_scaffold_17000010 MicpuC2.fgenesh1_pm.C_scaffold_5000112 MicpuC2.gw1.1.1342.1 MicpuC2.gw1.1.1383.1 MicpuC2.gw1.8.2.1 MicpuC2.PierreAnnot2.00045 MicpuC2.RWE_RWE_est_orfs.9_2615_4277644:2
